Chorismate biosynthesis in Ascosphaera apis ARSEF 7405

Class: Metabolic intermediate biosynthesis. Proteins placed by automatic annotation (unreviewed entries).

Sub-pathway: chorismate from D-erythrose 4-phosphate and phosphoenolpyruvate
Step 1 of 7: 3-deoxy-7-phosphoheptulonate synthase (EC 2.5.1.54). Genes: AAP_00336 (A0A168DSX8)
  D-erythrose 4-phosphate + phosphoenolpyruvate + H2O = 7-phospho-2-dehydro-3-deoxy-D-arabino-heptonate + phosphate [RHEA:14717]
Step 6 of 7: 3-phosphoshikimate 1-carboxyvinyltransferase (EC 2.5.1.19); 3-dehydroquinate synthase (EC 4.2.3.4); 3-dehydroquinate dehydratase (EC 4.2.1.10); shikimate dehydrogenase (NADP(+)) (EC 1.1.1.25); shikimate kinase (EC 2.7.1.71). Genes: AAP_02668 (A0A167ZX18)
  3-phosphoshikimate + phosphoenolpyruvate = 5-O-(1-carboxyvinyl)-3-phosphoshikimate + phosphate [RHEA:21256]
  7-phospho-2-dehydro-3-deoxy-D-arabino-heptonate = 3-dehydroquinate + phosphate [RHEA:21968]
  3-dehydroquinate = 3-dehydroshikimate + H2O [RHEA:21096]
  shikimate + NADP(+) = 3-dehydroshikimate + NADPH + H(+) [RHEA:17737]
  shikimate + ATP = 3-phosphoshikimate + ADP + H(+) [RHEA:13121]
Step 7 of 7: chorismate synthase (EC 4.2.3.5). Genes: AAP_00622 (A0A168CT42)
  5-O-(1-carboxyvinyl)-3-phosphoshikimate = chorismate + phosphate [RHEA:21020]
